A KEGG organism pathway
Organism: Methylococcus sp. EFPC2 (Prokaryotes > Bacteria > other Gammaproteobacteria > Methylococcus)
Derived from the reference map by orthology, which does not show that the pathway is active here.
Only part of this genome's gene assignments is listed here.

Reactions
* 1,3,4,6-Tetrachloro-1,4-cyclohexadiene => 2,4,5-Trichloro-2,5-cyclohexadiene-1-ol. 1,3,4,6-Tetrachloro-1,4-cyclohexadiene + H2O <=> 2,4,5-Trichloro-2,5-cyclohexadiene-1-ol + Hydrochloric acid (R05369, EC 3.8.1.5). Catalysed by haloalkane dehalogenase: JWZ97_05105.
* 2,4,5-Trichloro-2,5-cyclohexadiene-1-ol => 2,5-Dichloro-2,5-cyclohexadiene-1,4-diol. 2,4,5-Trichloro-2,5-cyclohexadiene-1-ol + H2O <=> 2,5-Dichloro-2,5-cyclohexadiene-1,4-diol + Hydrochloric acid (R05370, EC 3.8.1.5). Catalysed by haloalkane dehalogenase: JWZ97_05105.
* 2,5-Dichloro-carboxymethylenebut-2-en-4-olide => 2,5-Dichloro-4-oxohex-2-enedioate. 2,5-Dichloro-carboxymethylenebut-2-en-4-olide + H2O <=> 2,5-Dichloro-4-oxohex-2-enedioate (R06835, EC 3.1.1.45). Catalysed by carboxymethylenebutenolidase: JWZ97_14960.
* cis-2-Chloro-4-carboxymethylenebut-2-en-1,4-olide => 2-Chloromaleylacetate. cis-2-Chloro-4-carboxymethylenebut-2-en-1,4-olide + H2O <=> 2-Chloromaleylacetate (R05511, EC 3.1.1.45). Catalysed by carboxymethylenebutenolidase: JWZ97_14960.
* trans-4-Carboxymethylenebut-2-en-4-olide => 2-Maleylacetate. trans-4-Carboxymethylenebut-2-en-4-olide + H2O <=> 2-Maleylacetate (R06838, EC 3.1.1.45). Catalysed by carboxymethylenebutenolidase: JWZ97_14960.
* cis-4-Carboxymethylenebut-2-en-4-olide => 2-Maleylacetate. cis-4-Carboxymethylenebut-2-en-4-olide + H2O <=> 2-Maleylacetate (R03893, EC 3.1.1.45). Catalysed by carboxymethylenebutenolidase: JWZ97_14960.
* Protoanemonin => cis-Acetylacrylate. Protoanemonin + H2O <=> cis-Acetylacrylate (R05510, EC 3.1.1.45). Catalysed by carboxymethylenebutenolidase: JWZ97_14960.
* beta-1,2,3,4,5,6-Hexachlorocyclohexane => beta-2,3,4,5,6-Pentachlorocyclohexanol. beta-1,2,3,4,5,6-Hexachlorocyclohexane + H2O <=> beta-2,3,4,5,6-Pentachlorocyclohexanol + Hydrochloric acid (R07669, EC 3.8.1.5). Catalysed by haloalkane dehalogenase: JWZ97_05105.
* beta-2,3,4,5,6-Pentachlorocyclohexanol => beta-2,3,5,6-Tetrachloro-1,4-cyclohexanediol. beta-2,3,4,5,6-Pentachlorocyclohexanol + H2O <=> beta-2,3,5,6-Tetrachloro-1,4-cyclohexanediol + Hydrochloric acid (R07670, EC 3.8.1.5). Catalysed by haloalkane dehalogenase: JWZ97_05105.
* 2,3,5-Trichlorodienelactone => 2,3,5-Trichloromaleylacetate. 2,3,5-Trichlorodienelactone + H2O <=> 2,3,5-Trichloromaleylacetate (R09136, EC 3.1.1.45). Catalysed by carboxymethylenebutenolidase: JWZ97_14960.

This pathway is Chlorocyclohexane and chlorobenzene degradation - Methylococcus sp. EFPC2.
KEGG pathway meef00361
Class: Metabolism > Xenobiotics biodegradation and metabolism
